Butanoate metabolism in Pyrenophora teres f. teres (strain 0-1)
Subsystem of Path2Models BMID000000141930, a genome-scale metabolic model of Pyrenophora teres f. teres (strain 0-1). It holds 19 reactions and 32 genes.
The model assigns no subsystems; reactions are grouped by the KEGG pathway of their KEGG reaction, so a group may be only a fragment of its pathway. Arrows are two-way because the pipeline did not curate directions.

1. (S)-3-Hydroxybutanoyl-CoA hydro-lyase (MNXR1863_i), EC 4.2.1.-, 4.2.1.116, 4.2.1.17, 4.2.1.55
   H2O + crotonoyl-CoA(4-) <-> (S)-3-hydroxybutanoyl-CoA(4-)  (intracellular)
   Genes: PTT_08706
   KEGG R03026

2. (S)-3-Hydroxybutanoyl-CoA:NADP+ oxidoreductase (MNXR5688_i), EC 1.1.1.157, 1.1.1.35
   H(+) + acetoacetyl-CoA(4-) + NADPH <-> (S)-3-hydroxybutanoyl-CoA(4-) + NADP(+)  (intracellular)
   Genes: PTT_08712
   KEGG R01976

3. (S)-3-Hydroxybutanoyl-CoA:NAD+ oxidoreductase (MNXR2899_i), EC 1.1.1.157, 1.1.1.211, 1.1.1.35
   H(+) + NADH(2-) + acetoacetyl-CoA(4-) <-> (S)-3-hydroxybutanoyl-CoA(4-) + NAD(+)  (intracellular)
   Genes: PTT_08712
   KEGG R01975

4. Succinate-semialdehyde:NAD+ oxidoreductase (MNXR4909_i), EC 1.2.1.16, 1.2.1.24
   2 H(+) + NADH(2-) + succinate(2-) <-> 4-oxobutanoate + H2O + NAD(+)  (intracellular)
   Genes: PTT_13228
   KEGG R00713

5. Butanoyl-CoA:(acceptor) 2,3-oxidoreductase (MNXR410_i), EC 1.3.1.44, 1.3.8.1, 1.3.99.2
   H(+) + NADH(2-) + crotonoyl-CoA(4-) <-> butanoyl-CoA + NAD(+)  (intracellular)
   Genes: PTT_03254 or PTT_10761 or PTT_15669 or PTT_16712
   KEGG R01171

6. Butanoyl-CoA:oxygen 2-oxidoreductase (MNXR54960_i), EC 1.3.3.6, 1.3.8.1, 1.3.8.7, 1.3.99.-, 1.3.99.2, 1.3.99.3
   H(+) + crotonoyl-CoA(4-) + FADH2 <-> H(+) + butanoyl-CoA + FAD  (intracellular)
   Genes: PTT_15669 or PTT_16712 or PTT_03254 or PTT_10761
   KEGG R01175

7. Succinate-semialdehyde:NADP+ oxidoreductase (MNXR4910_i), EC 1.2.1.16, 1.2.1.79
   2 H(+) + succinate(2-) + NADPH <-> 4-oxobutanoate + H2O + NADP(+)  (intracellular)
   Genes: PTT_13228
   KEGG R00714

8. 4-aminobutanoate:2-oxoglutarate aminotransferase (MNXR30569_i), EC 2.6.1.19
   4-oxobutanoate + L-glutamate <-> 4-aminobutanoate + 2-oxoglutarate  (intracellular)
   Genes: PTT_06674 or PTT_11058
   KEGG R01648

9. L-glutamate 1-carboxy-lyase (4-aminobutanoate-forming) (MNXR31600_i), EC 4.1.1.15, 4.1.1.19
   H(+) + L-glutamate <-> CO(2) + 4-aminobutanoate  (intracellular)
   Genes: PTT_08052 or PTT_09720 or PTT_10362
   KEGG R00261

10. 4-aminobutyrate transaminase (pyruvate dependent) (MNXR22781_i), EC 2.6.1.-, 2.6.1.96
   4-oxobutanoate + L-alanine zwitterion <-> 4-aminobutanoate + pyruvate  (intracellular)
   Genes: PTT_06674 or PTT_11058
   KEGG R10178

11. pyruvate:pyruvate acetaldehydetransferase (decarboxylating) (MNXR392_i), EC 2.2.1.6, 4.1.3.18
   H(+) + 2 pyruvate <-> CO(2) + 2-acetyllactate  (intracellular)
   Genes: PTT_07605 or PTT_12731
   KEGG R00006, R00226

12. pyruvate:ferredoxin 2-oxidoreductase (CoA-acetylating) (MNXR56605_i), EC 1.2.7.-, 1.2.7.1
   H(+) + CO(2) + reduced ferredoxin + acetyl-CoA(4-) <-> CoA + oxidized ferredoxin + pyruvate  (intracellular)
   Genes: PTT_07156 or PTT_11274 or PTT_12165 or PTT_17931
   KEGG R01196

13. Acetyl-CoA:formate C-acetyltransferase (MNXR4175_i), EC 1.97.1.4, 2.3.1.54
   CoA + pyruvate <-> acetyl-CoA(4-) + formate  (intracellular)
   Genes: PTT_07156 or PTT_11274 or PTT_12165 or PTT_17931
   KEGG R00212

14. Acetyl-CoA:acetyl-CoA C-acetyltransferase (MNXR341_i), EC 2.3.1.16, 2.3.1.9
   CoA + acetoacetyl-CoA(4-) <-> 2 acetyl-CoA(4-)  (intracellular)
   Genes: PTT_11734 or PTT_13196
   KEGG R00238

15. acetyl-CoA:acetoacetyl-CoA C-acetyltransferase (thioester-hydrolysing, carboxymethyl-forming) (MNXR2982_i), EC 2.3.3.10, 4.1.3.5
   H(+) + CoA + (3S)-3-hydroxy-3-methylglutaryl-CoA(5-) <-> acetoacetyl-CoA(4-) + H2O + acetyl-CoA(4-)  (intracellular)
   Genes: PTT_13677
   KEGG R01978

16. succinyl-CoA:acetoacetate CoA-transferase (MNXR3946_i), EC 2.8.3.5
   acetoacetate + succinyl-CoA(5-) <-> acetoacetyl-CoA(4-) + succinate(2-)  (intracellular)
   Genes: PTT_02799 or PTT_13311 or PTT_17323
   KEGG R00410

17. Acetoacetate:CoA ligase (AMP-forming) (MNXR302_i), EC 6.2.1.16
   diphosphate(3-) + acetoacetyl-CoA(4-) + AMP <-> CoA + acetoacetate + ATP  (intracellular)
   Genes: PTT_12115 or PTT_19912
   KEGG R01357

18. (S)-3-hydroxy-3-methylglutaryl-CoA acetoacetate-lyase (acetyl-CoA-forming) (MNXR2984_i), EC 4.1.3.4
   acetoacetate + acetyl-CoA(4-) <-> (3S)-3-hydroxy-3-methylglutaryl-CoA(5-)  (intracellular)
   Genes: PTT_08653
   KEGG R01360

19. Succinate:ubiquinone oxidoreductase (MNXR35686_i), EC 1.3.5.1
   succinate(2-) + Ubiquinone <-> Ubiquinol + fumarate(2-)  (intracellular)
   Genes: PTT_03506 or PTT_07579 or PTT_14436 or PTT_14754 or PTT_15756
   KEGG R02164

Genes: PTT_03506, PTT_07579, PTT_14436, PTT_14754, PTT_15756, PTT_08706, PTT_15669, PTT_16712, PTT_03254, PTT_10761, PTT_11734, PTT_13196, PTT_13677, PTT_08653, PTT_02799, PTT_13311, PTT_17323, PTT_13228, PTT_06674, PTT_11058, PTT_08052, PTT_09720, PTT_10362, PTT_07605, PTT_12731, PTT_12115, PTT_19912, PTT_08712, PTT_07156, PTT_11274, PTT_12165, PTT_17931